Isoleucine, leucine, valine biosynthesis in Lactiplantibacillus plantarum ZJ316

Genome GCF_000338115.2 (Bacilli); 3 of 11 orthologous groups present.

- IlvB, Acetolactate synthase large subunit (COG0028; EC 2.2.1.6): ZJ316_RS00925 (WP_015379577.1, 584 aa), ZJ316_RS00935 (WP_015379578.1, 603 aa), ZJ316_RS04340 (WP_015379910.1, 579 aa), ZJ316_RS04350 (WP_003645796.1, 586 aa), ZJ316_RS05045 (WP_003644083.1, 560 aa), ZJ316_RS12180 (WP_015380697.1, 585 aa)
- IlvE, Branched-chain amino acid aminotransferase (COG0115; EC 2.6.1.42): ZJ316_RS11370 (WP_003641425.1, 342 aa)
- AspB, Alanine aminotransferase (COG0436; EC 2.6.1.2): ZJ316_RS02555 (WP_043992579.1, 391 aa), ZJ316_RS04430 (WP_003645786.1, 396 aa), ZJ316_RS06235 (WP_003644209.1, 395 aa), ZJ316_RS07040 (WP_003645228.1, 373 aa), ZJ316_RS08330 (WP_016511714.1, 399 aa), ZJ316_RS12410 (WP_015380717.1, 390 aa)
Not found in this genome: IlvA (COG1171), IlvH (COG0440), IlvC (COG0059), IlvD (COG0129), LeuA (COG0119), LeuC (COG0065), LeuD (COG0066), TyrB (COG1448)
